A KEGG organism pathway
Organism: Corynebacterium lactis (Prokaryotes > Bacteria > Actinomycetota > Corynebacterium)
Genes are placed on KEGG's reference pathway by orthology. The organism may not use every step.

Reaction sequence 1 (genes listed for only part of it)
1. Triacylglycerol => 1,2-Diacyl-sn-glycerol. Triacylglycerol + H2O <=> 1,2-Diacyl-sn-glycerol + Fatty acid (R02250, EC 3.1.1.3). Catalysed by triacylglycerol lipase: CLAC_10600.
2. 1,2-Diacyl-sn-glycerol => 1-Acylglycerol. 1,2-Diacyl-sn-glycerol + H2O <=> 1-Acylglycerol + Fatty acid (R02687, EC 3.1.1.3). Catalysed by triacylglycerol lipase: CLAC_10600.
3. 1-Acylglycerol => Glycerol. Reaction R01351. No gene is listed for this step.

Further reactions
- 1-Acyl-sn-glycerol 3-phosphate => Phosphatidate. Phosphatidate + CoA <=> 1-Acyl-sn-glycerol 3-phosphate + Acyl-CoA (R02241, EC 2.3.1.51). Catalysed by 1-acyl-sn-glycerol-3-phosphate acyltransferase: CLAC_07975.
- 1,2-Diacyl-sn-glycerol => Triacylglycerol. Triacylglycerol + CoA <=> 1,2-Diacyl-sn-glycerol + Acyl-CoA (R02251, EC 2.3.1.20). Catalysed by diacylglycerol O-acyltransferase / trehalose O-mycolyltransferase / mycolyltransferase Ag85: CLAC_11815, CLAC_11920.
- sn-Glycerol 3-phosphate => Glycerol. sn-Glycerol 3-phosphate + H2O <=> Glycerol + Orthophosphate (R00841, EC 3.1.3.21). Catalysed by glycerol-1-phosphatase: CLAC_06925.
- 1,2-Diacyl-sn-glycerol => Phosphatidate. ATP + 1,2-Diacyl-sn-glycerol <=> ADP + Phosphatidate (R02240, EC 2.7.1.107). Catalysed by diacylglycerol kinase (ATP): CLAC_08625.

The pathway described above: Glycerolipid metabolism - Corynebacterium lactis
KEGG pathway clw00561
Class: Metabolism > Lipid metabolism
